Organism: Micromonas commoda
Source: MapMan bin assignment (PLAZA 5.0)

Genes assigned to this bin (1):
- MCO14G282

MapMan bin: Protein modification > lipidation > glycophosphatidylinositol (GPI) anchor addition > GPI pre-assembly > phosphoethanolamine transferase-I (PIG-N)
Identifier: 18.3.4.1.6
Parent bin: Protein modification > lipidation > glycophosphatidylinositol (GPI) anchor addition > GPI pre-assembly
